Regulon: Cagra.1013s0062 targets
Species: Capsella grandiflora
Database: PlantRegMap
Method: promoter scan with the factor's binding motif, no further support

Genes with the motif in their promoter (1191):
Cagra.0001s0002 Cagra.0001s0014 Cagra.0003s0018 Cagra.0003s0028 Cagra.0003s0031 Cagra.0003s0037 Cagra.0003s0040 Cagra.0004s0008 Cagra.0004s0016 Cagra.0004s0022 Cagra.0004s0023 Cagra.0005s0007 Cagra.0005s0008 Cagra.0007s0009 Cagra.0007s0022 Cagra.0007s0048 Cagra.0007s0053 Cagra.0007s0064 Cagra.0007s0079 Cagra.0013s0004 Cagra.0026s0003 Cagra.0026s0006 Cagra.0026s0037 Cagra.0026s0050 Cagra.0026s0055
Cagra.0027s0015 Cagra.0049s0001 Cagra.0050s0026 Cagra.0050s0074 Cagra.0050s0075 Cagra.0050s0084 Cagra.0050s0122 Cagra.0053s0004 Cagra.0053s0026 Cagra.0056s0008 Cagra.0062s0006 Cagra.0062s0007 Cagra.0062s0028 Cagra.0069s0006 Cagra.0080s0002 Cagra.0084s0042 Cagra.0084s0075 Cagra.0084s0076 Cagra.0084s0083 Cagra.0096s0007 Cagra.0096s0041 Cagra.0096s0046 Cagra.0096s0077 Cagra.0096s0087 Cagra.0104s0019
Cagra.0110s0010 Cagra.0114s0023 Cagra.0114s0026 Cagra.0114s0067 Cagra.0117s0006 Cagra.0120s0002 Cagra.0133s0018 Cagra.0133s0043 Cagra.0133s0063 Cagra.0134s0005 Cagra.0139s0005 Cagra.0149s0009 Cagra.0154s0003 Cagra.0154s0011 Cagra.0154s0013 Cagra.0154s0019 Cagra.0154s0021 Cagra.0154s0033 Cagra.0154s0037 Cagra.0160s0007 Cagra.0173s0006 Cagra.0173s0016 Cagra.0196s0005 Cagra.0202s0047 Cagra.0202s0066
Cagra.0216s0044 Cagra.0218s0008 Cagra.0228s0015 Cagra.0228s0017 Cagra.0228s0043 Cagra.0228s0057 Cagra.0228s0064 Cagra.0239s0006 Cagra.0239s0008 Cagra.0239s0014 Cagra.0239s0015 Cagra.0239s0019 Cagra.0239s0020 Cagra.0239s0032 Cagra.0239s0065 Cagra.0244s0008 Cagra.0244s0009 Cagra.0248s0013 Cagra.0248s0021 Cagra.0248s0050 Cagra.0248s0111 Cagra.0255s0006 Cagra.0255s0012 Cagra.0255s0013 Cagra.0255s0017
Cagra.0255s0031 Cagra.0255s0032 Cagra.0255s0037 Cagra.0255s0039 Cagra.0259s0003 Cagra.0268s0015 Cagra.0268s0017 Cagra.0268s0018 Cagra.0277s0020 Cagra.0277s0029 Cagra.0278s0001 Cagra.0288s0012 Cagra.0301s0002 Cagra.0301s0005 Cagra.0301s0024 Cagra.0301s0040 Cagra.0301s0065 Cagra.0301s0075 Cagra.0301s0078 Cagra.0301s0093 Cagra.0301s0094 Cagra.0301s0105 Cagra.0301s0112 Cagra.0316s0003 Cagra.0316s0023
Cagra.0316s0049 Cagra.0316s0063 Cagra.0327s0007 Cagra.0334s0005 Cagra.0334s0006 Cagra.0334s0017 Cagra.0334s0022 Cagra.0334s0026 Cagra.0334s0027 Cagra.0338s0001 Cagra.0342s0033 Cagra.0342s0041 Cagra.0342s0058 Cagra.0345s0004 Cagra.0345s0008 Cagra.0352s0003 Cagra.0352s0034 Cagra.0352s0037 Cagra.0380s0013 Cagra.0380s0047 Cagra.0380s0064 Cagra.0389s0012 Cagra.0402s0022 Cagra.0402s0050 Cagra.0402s0051
Cagra.0404s0013 Cagra.0407s0009 Cagra.0410s0004 Cagra.0410s0014 Cagra.0430s0013 Cagra.0430s0021 Cagra.0430s0036 Cagra.0434s0045 Cagra.0434s0050 Cagra.0434s0051 Cagra.0434s0063 Cagra.0434s0064 Cagra.0444s0001 Cagra.0448s0011 Cagra.0448s0040 Cagra.0448s0045 Cagra.0450s0018 Cagra.0450s0025 Cagra.0483s0027 Cagra.0483s0030 Cagra.0483s0052 Cagra.0483s0077 Cagra.0483s0081 Cagra.0484s0001 Cagra.0495s0002
Cagra.0495s0030 Cagra.0495s0040 Cagra.0503s0004 Cagra.0531s0010 Cagra.0534s0024 Cagra.0534s0035 Cagra.0534s0044 Cagra.0534s0051 Cagra.0535s0005 Cagra.0537s0007 Cagra.0542s0011 Cagra.0549s0003 Cagra.0551s0011 Cagra.0551s0028 Cagra.0551s0053 Cagra.0558s0005 Cagra.0558s0016 Cagra.0562s0051 Cagra.0566s0016 Cagra.0568s0013 Cagra.0568s0066 Cagra.0568s0069 Cagra.0568s0070 Cagra.0568s0081 Cagra.0568s0095
Cagra.0568s0125 Cagra.0568s0126 Cagra.0568s0146 Cagra.0568s0167 Cagra.0569s0001 Cagra.0569s0034 Cagra.0570s0018 Cagra.0578s0007 Cagra.0578s0018 Cagra.0578s0020 Cagra.0578s0065 Cagra.0578s0077 Cagra.0596s0051 Cagra.0605s0034 Cagra.0605s0069 Cagra.0605s0072 Cagra.0612s0001 Cagra.0612s0010 Cagra.0612s0026 Cagra.0612s0040 Cagra.0612s0041 Cagra.0618s0001 Cagra.0629s0019 Cagra.0635s0006 Cagra.0635s0036
Cagra.0664s0009 Cagra.0664s0022 Cagra.0664s0059 Cagra.0664s0064 Cagra.0664s0070 Cagra.0664s0078 Cagra.0684s0032 Cagra.0684s0041 Cagra.0686s0026 Cagra.0686s0028 Cagra.0686s0079 Cagra.0690s0011 Cagra.0690s0018 Cagra.0690s0030 Cagra.0690s0054 Cagra.0691s0006 Cagra.0698s0001 Cagra.0698s0016 Cagra.0698s0021 Cagra.0701s0019 Cagra.0701s0030 Cagra.0706s0004 Cagra.0712s0017 Cagra.0712s0040 Cagra.0716s0025
Cagra.0716s0034 Cagra.0716s0036 Cagra.0716s0041 Cagra.0716s0042 Cagra.0716s0053 Cagra.0716s0062 Cagra.0726s0001 Cagra.0736s0037 Cagra.0745s0001 Cagra.0751s0033 Cagra.0753s0003 Cagra.0757s0003 Cagra.0764s0006 Cagra.0787s0016 Cagra.0799s0002 Cagra.0799s0035 Cagra.0799s0052 Cagra.0799s0065 Cagra.0799s0067 Cagra.0799s0106 Cagra.0799s0114 Cagra.0805s0013 Cagra.0824s0030 Cagra.0824s0031 Cagra.0824s0053
Cagra.0824s0062 Cagra.0824s0063 Cagra.0824s0085 Cagra.0824s0086 Cagra.0824s0102 Cagra.0824s0121 Cagra.0824s0129 Cagra.0834s0019 Cagra.0834s0050 Cagra.0834s0054 Cagra.0836s0002 Cagra.0844s0003 Cagra.0846s0005 Cagra.0851s0003 Cagra.0860s0013 Cagra.0876s0021 Cagra.0876s0038 Cagra.0878s0016 Cagra.0888s0012 Cagra.0891s0013 Cagra.0891s0071 Cagra.0891s0072 Cagra.0891s0080 Cagra.0894s0010 Cagra.0894s0014
Cagra.0897s0004 Cagra.0897s0005 Cagra.0897s0007 Cagra.0897s0018 Cagra.0897s0019 Cagra.0897s0020 Cagra.0897s0029 Cagra.0897s0050 Cagra.0897s0063 Cagra.0897s0075 Cagra.0906s0013 Cagra.0906s0017 Cagra.0906s0020 Cagra.0906s0028 Cagra.0909s0007 Cagra.0909s0030 Cagra.0917s0004 Cagra.0917s0022 Cagra.0917s0029 Cagra.0917s0071 Cagra.0922s0002 Cagra.0922s0008 Cagra.0925s0002 Cagra.0925s0017 Cagra.0925s0024
Cagra.0925s0025 Cagra.0925s0026 Cagra.0925s0032 Cagra.0925s0050 Cagra.0926s0008 Cagra.0926s0052 Cagra.0926s0065 Cagra.0926s0090 Cagra.0932s0002 Cagra.0932s0003 Cagra.0932s0004 Cagra.0932s0005 Cagra.0932s0015 Cagra.0946s0007 Cagra.0946s0008 Cagra.0946s0023 Cagra.0946s0024 Cagra.0964s0008 Cagra.0993s0009 Cagra.0993s0028 Cagra.0993s0037 Cagra.0993s0042 Cagra.0993s0099 Cagra.1004s0008 Cagra.1013s0016
Cagra.10266s0001 Cagra.10304s0006 Cagra.10304s0007 Cagra.10347s0001 Cagra.10348s0006 Cagra.1036s0018 Cagra.1036s0023 Cagra.1036s0056 Cagra.10427s0022 Cagra.10427s0039 Cagra.10445s0011 Cagra.10445s0014 Cagra.10510s0011 Cagra.10510s0012 Cagra.10519s0001 Cagra.1062s0013 Cagra.1062s0061 Cagra.10637s0004 Cagra.10726s0017 Cagra.10834s0002 Cagra.10840s0018 Cagra.1085s0005 Cagra.1085s0083 Cagra.10862s0004 Cagra.10922s0001
Cagra.11075s0001 Cagra.1110s0004 Cagra.1111s0004 Cagra.1111s0023 Cagra.1125s0012 Cagra.11305s0001 Cagra.11305s0002 Cagra.11315s0003 Cagra.1131s0002 Cagra.1131s0003 Cagra.1131s0027 Cagra.1136s0016 Cagra.11386s0001 Cagra.11433s0001 Cagra.1148s0021 Cagra.1150s0015 Cagra.11546s0014 Cagra.1157s0007 Cagra.11583s0002 Cagra.1177s0001 Cagra.1189s0054 Cagra.11928s0001 Cagra.11928s0002 Cagra.1194s0001 Cagra.1194s0018
Cagra.1194s0024 Cagra.1194s0025 Cagra.1194s0027 Cagra.1194s0029 Cagra.1194s0040 Cagra.1194s0043 Cagra.1194s0045 Cagra.1194s0048 Cagra.1194s0049 Cagra.1195s0020 Cagra.12043s0001 Cagra.1206s0002 Cagra.1209s0005 Cagra.1209s0013 Cagra.12114s0001 Cagra.1211s0003 Cagra.1211s0014 Cagra.1216s0007 Cagra.12206s0001 Cagra.1220s0007 Cagra.1225s0048 Cagra.1225s0051 Cagra.1225s0076 Cagra.1225s0077 Cagra.1225s0078
Cagra.1225s0080 Cagra.1225s0111 Cagra.1226s0046 Cagra.1226s0062 Cagra.1226s0090 Cagra.1226s0106 Cagra.12328s0001 Cagra.1232s0006 Cagra.12398s0003 Cagra.12401s0001 Cagra.12428s0010 Cagra.12434s0001 Cagra.12458s0001 Cagra.12501s0002 Cagra.12518s0001 Cagra.12588s0001 Cagra.12607s0003 Cagra.12609s0004 Cagra.1261s0005 Cagra.1261s0007 Cagra.1261s0013 Cagra.1261s0019 Cagra.1262s0023 Cagra.1265s0001 Cagra.1268s0005
Cagra.1268s0018 Cagra.12696s0003 Cagra.1269s0002 Cagra.12929s0001 Cagra.12963s0002 Cagra.12977s0001 Cagra.1301s0005 Cagra.13025s0002 Cagra.1305s0019 Cagra.1305s0024 Cagra.1305s0032 Cagra.13099s0001 Cagra.13153s0001 Cagra.13157s0003 Cagra.1317s0009 Cagra.1317s0011 Cagra.1317s0027 Cagra.1317s0052 Cagra.1317s0057 Cagra.1317s0085 Cagra.13359s0001 Cagra.13365s0007 Cagra.1336s0011 Cagra.1361s0031 Cagra.1361s0049
Cagra.1361s0063 Cagra.1364s0008 Cagra.1365s0002 Cagra.1365s0004 Cagra.1365s0020 Cagra.1365s0033 Cagra.1365s0034 Cagra.1365s0064 Cagra.1365s0092 Cagra.1365s0109 Cagra.1365s0110 Cagra.1365s0111 Cagra.1365s0121 Cagra.1365s0126 Cagra.1367s0001 Cagra.1372s0005 Cagra.13766s0001 Cagra.13768s0010 Cagra.13768s0015 Cagra.13780s0001 Cagra.1378s0004 Cagra.1383s0069 Cagra.1383s0078 Cagra.13897s0001 Cagra.1390s0002
Cagra.1390s0004 Cagra.1390s0016 Cagra.1390s0035 Cagra.1398s0023 Cagra.1398s0028 Cagra.1398s0031 Cagra.1398s0040 Cagra.1399s0002 Cagra.14002s0008 Cagra.14069s0002 Cagra.1410s0002 Cagra.14132s0001 Cagra.1424s0001 Cagra.1433s0007 Cagra.14341s0002 Cagra.14421s0001 Cagra.1443s0018 Cagra.14571s0002 Cagra.14571s0005 Cagra.14571s0010 Cagra.1466s0001 Cagra.14923s0001 Cagra.14988s0001 Cagra.15017s0005 Cagra.15018s0005
Cagra.15036s0009 Cagra.15036s0018 Cagra.15036s0019 Cagra.15036s0034 Cagra.1504s0005 Cagra.1504s0034 Cagra.1504s0052 Cagra.1504s0055 Cagra.1508s0016 Cagra.1508s0018 Cagra.1508s0019 Cagra.1508s0030 Cagra.1508s0036 Cagra.1508s0064 Cagra.1508s0086 Cagra.1508s0132 Cagra.1508s0152 Cagra.1511s0010 Cagra.15150s0003 Cagra.15150s0004 Cagra.15150s0005 Cagra.1517s0002 Cagra.15225s0005 Cagra.1533s0003 Cagra.1533s0010
Cagra.1535s0012 Cagra.1536s0011 Cagra.1561s0030 Cagra.1561s0055 Cagra.1562s0021 Cagra.1562s0031 Cagra.1582s0012 Cagra.1582s0014 Cagra.15853s0001 Cagra.1587s0001 Cagra.15955s0001 Cagra.16111s0004 Cagra.16111s0006 Cagra.16111s0007 Cagra.16111s0009 Cagra.1619s0001 Cagra.1619s0002 Cagra.1626s0004 Cagra.1626s0015 Cagra.1626s0016 Cagra.1626s0049 Cagra.1629s0068 Cagra.1629s0072 Cagra.1629s0082 Cagra.1632s0026
Cagra.1632s0035 Cagra.1636s0007 Cagra.1637s0002 Cagra.16435s0014 Cagra.16435s0015 Cagra.16484s0001 Cagra.1655s0023 Cagra.1655s0037 Cagra.1655s0046 Cagra.1655s0047 Cagra.1655s0063 Cagra.1655s0065 Cagra.1657s0003 Cagra.1658s0001 Cagra.1658s0009 Cagra.1659s0006 Cagra.16662s0001 Cagra.16662s0002 Cagra.1670s0007 Cagra.1670s0033 Cagra.1671s0003 Cagra.1671s0005 Cagra.1671s0009 Cagra.1671s0040 Cagra.1671s0045
Cagra.1671s0109 Cagra.1671s0110 Cagra.1671s0151 Cagra.1671s0179 Cagra.1671s0182 Cagra.1671s0194 Cagra.1671s0237 Cagra.1671s0254 Cagra.1671s0256 Cagra.1671s0265 Cagra.1671s0328 Cagra.1671s0329 Cagra.1671s0384 Cagra.1671s0396 Cagra.1671s0403 Cagra.1681s0004 Cagra.1696s0030 Cagra.1696s0035 Cagra.1696s0036 Cagra.1696s0038 Cagra.1696s0043 Cagra.1718s0018 Cagra.17208s0001 Cagra.1725s0035 Cagra.1725s0130
Cagra.1725s0133 Cagra.1725s0135 Cagra.17308s0002 Cagra.17308s0005 Cagra.17341s0002 Cagra.1735s0008 Cagra.1742s0021 Cagra.1744s0015 Cagra.17450s0001 Cagra.17470s0001 Cagra.1757s0009 Cagra.1757s0018 Cagra.1777s0034 Cagra.1777s0035 Cagra.17783s0001 Cagra.17910s0001 Cagra.17944s0001 Cagra.18069s0001 Cagra.18121s0005 Cagra.1822s0011 Cagra.1822s0013 Cagra.1822s0019 Cagra.1822s0034 Cagra.1822s0071 Cagra.1822s0073
Cagra.1822s0080 Cagra.1822s0083 Cagra.1822s0089 Cagra.1826s0001 Cagra.18315s0005 Cagra.1838s0018 Cagra.1838s0028 Cagra.1838s0029 Cagra.1850s0015 Cagra.1850s0023 Cagra.1850s0024 Cagra.18565s0001 Cagra.1884s0011 Cagra.18893s0001 Cagra.1890s0002 Cagra.1891s0003 Cagra.1891s0021 Cagra.1891s0026 Cagra.19062s0002 Cagra.1912s0003 Cagra.1912s0011 Cagra.1914s0008 Cagra.1917s0011 Cagra.1917s0017 Cagra.1952s0023
Cagra.1952s0026 Cagra.1961s0017 Cagra.1961s0031 Cagra.1961s0054 Cagra.1961s0058 Cagra.1961s0096 Cagra.1968s0010 Cagra.1968s0011 Cagra.1968s0030 Cagra.1968s0042 Cagra.1968s0045 Cagra.1968s0062 Cagra.1968s0066 Cagra.1968s0069 Cagra.1968s0086 Cagra.1968s0100 Cagra.1968s0115 Cagra.1968s0129 Cagra.1968s0130 Cagra.1968s0137 Cagra.1968s0143 Cagra.1968s0156 Cagra.1972s0003 Cagra.1986s0006 Cagra.1995s0007
Cagra.20132s0006 Cagra.2021s0006 Cagra.2026s0015 Cagra.20454s0001 Cagra.20532s0001 Cagra.20534s0001 Cagra.20583s0001 Cagra.20595s0001 Cagra.20715s0001 Cagra.20753s0001 Cagra.20852s0001 Cagra.2097s0002 Cagra.2097s0018 Cagra.2098s0014 Cagra.2098s0015 Cagra.2098s0037 Cagra.2098s0046 Cagra.2098s0063 Cagra.2117s0001 Cagra.2117s0024 Cagra.2117s0026 Cagra.2117s0030 Cagra.2117s0033 Cagra.2117s0059 Cagra.2129s0014
Cagra.21329s0001 Cagra.21579s0001 Cagra.21612s0001 Cagra.2171s0011 Cagra.2171s0012 Cagra.2174s0003 Cagra.2175s0002 Cagra.2175s0019 Cagra.2175s0024 Cagra.2179s0013 Cagra.2179s0030 Cagra.2192s0002 Cagra.2192s0010 Cagra.2197s0005 Cagra.2197s0043 Cagra.2198s0001 Cagra.2213s0001 Cagra.2230s0003 Cagra.2230s0007 Cagra.2231s0016 Cagra.2231s0022 Cagra.2233s0002 Cagra.2235s0017 Cagra.2235s0019 Cagra.2235s0034
Cagra.2235s0036 Cagra.2236s0017 Cagra.2236s0032 Cagra.2238s0001 Cagra.2238s0003 Cagra.2238s0027 Cagra.2238s0039 Cagra.2238s0052 Cagra.2238s0067 Cagra.2238s0068 Cagra.2238s0097 Cagra.2238s0098 Cagra.2240s0015 Cagra.2240s0034 Cagra.2240s0038 Cagra.2240s0039 Cagra.2240s0044 Cagra.22481s0001 Cagra.2248s0025 Cagra.2248s0026 Cagra.2261s0003 Cagra.2281s0017 Cagra.22929s0001 Cagra.22929s0002 Cagra.23063s0003
Cagra.2306s0025 Cagra.2315s0003 Cagra.2337s0009 Cagra.2350s0020 Cagra.2350s0031 Cagra.2350s0033 Cagra.2350s0037 Cagra.2350s0038 Cagra.2350s0076 Cagra.2350s0089 Cagra.2350s0106 Cagra.23565s0012 Cagra.2369s0001 Cagra.23712s0001 Cagra.2374s0015 Cagra.2374s0020 Cagra.2374s0047 Cagra.2374s0048 Cagra.2374s0055 Cagra.2374s0064 Cagra.2374s0067 Cagra.2381s0018 Cagra.23824s0001 Cagra.2383s0008 Cagra.2383s0009
Cagra.23981s0002 Cagra.24093s0001 Cagra.2418s0022 Cagra.2418s0029 Cagra.2420s0009 Cagra.24523s0002 Cagra.2453s0002 Cagra.2453s0003 Cagra.2455s0001 Cagra.2455s0003 Cagra.24647s0001 Cagra.2468s0007 Cagra.2468s0008 Cagra.2471s0024 Cagra.2481s0020 Cagra.24836s0001 Cagra.2489s0006 Cagra.2493s0001 Cagra.2494s0009 Cagra.2494s0012 Cagra.2495s0001 Cagra.2495s0019 Cagra.2495s0025 Cagra.2515s0002 Cagra.2519s0020
Cagra.2519s0039 Cagra.2519s0043 Cagra.2527s0002 Cagra.2542s0007 Cagra.25489s0010 Cagra.2564s0011 Cagra.2564s0022 Cagra.2564s0024 Cagra.2567s0002 Cagra.25738s0001 Cagra.25895s0002 Cagra.25917s0005 Cagra.25917s0006 Cagra.25917s0009 Cagra.25917s0010 Cagra.2611s0002 Cagra.2622s0013 Cagra.2622s0017 Cagra.2622s0018 Cagra.2622s0024 Cagra.2623s0001 Cagra.2623s0004 Cagra.2636s0001 Cagra.2641s0004 Cagra.2641s0013
Cagra.2641s0016 Cagra.26471s0001 Cagra.26484s0001 Cagra.2654s0006 Cagra.26726s0001 Cagra.2673s0001 Cagra.2675s0006 Cagra.2675s0008 Cagra.2692s0019 Cagra.2692s0031 Cagra.27187s0001 Cagra.27189s0001 Cagra.27278s0001 Cagra.2767s0003 Cagra.2771s0012 Cagra.2776s0016 Cagra.2784s0004 Cagra.28253s0001 Cagra.2826s0003 Cagra.2836s0001 Cagra.2848s0067 Cagra.2848s0068 Cagra.2848s0069 Cagra.2849s0011 Cagra.2849s0012
Cagra.2849s0016 Cagra.2849s0017 Cagra.2858s0007 Cagra.28728s0001 Cagra.2882s0005 Cagra.2925s0005 Cagra.2925s0015 Cagra.2925s0045 Cagra.2925s0046 Cagra.2935s0010 Cagra.2954s0003 Cagra.2961s0014 Cagra.2961s0039 Cagra.2961s0040 Cagra.29644s0001 Cagra.2969s0008 Cagra.2969s0009 Cagra.2991s0012 Cagra.2991s0020 Cagra.2991s0055 Cagra.29993s0001 Cagra.30336s0001 Cagra.30350s0001 Cagra.3132s0015 Cagra.3132s0016
Cagra.3132s0024 Cagra.3132s0025 Cagra.3132s0027 Cagra.3134s0001 Cagra.3166s0010 Cagra.3166s0035 Cagra.3181s0007 Cagra.3181s0019 Cagra.3198s0002 Cagra.3217s0004 Cagra.3267s0001 Cagra.3271s0008 Cagra.3285s0001 Cagra.3308s0001 Cagra.3325s0008 Cagra.3346s0002 Cagra.3346s0029 Cagra.3348s0005 Cagra.3356s0060 Cagra.3356s0068 Cagra.3356s0087 Cagra.3359s0008 Cagra.3366s0006 Cagra.3366s0012 Cagra.3366s0013
Cagra.3371s0001 Cagra.3373s0021 Cagra.3373s0022 Cagra.3373s0035 Cagra.3373s0042 Cagra.3373s0051 Cagra.3373s0062 Cagra.3374s0004 Cagra.3375s0003 Cagra.3388s0006 Cagra.3392s0021 Cagra.3395s0006 Cagra.3418s0008 Cagra.3434s0005 Cagra.3501s0014 Cagra.3501s0031 Cagra.3501s0046 Cagra.3501s0076 Cagra.3501s0096 Cagra.3501s0112 Cagra.3501s0157 Cagra.3514s0019 Cagra.3517s0017 Cagra.3517s0023 Cagra.3517s0036
Cagra.3517s0049 Cagra.3519s0008 Cagra.3527s0003 Cagra.3527s0013 Cagra.3527s0021 Cagra.3527s0061 Cagra.3542s0015 Cagra.3545s0004 Cagra.3553s0002 Cagra.3568s0005 Cagra.3630s0001 Cagra.3631s0003 Cagra.3631s0004 Cagra.3631s0018 Cagra.3641s0009 Cagra.3652s0002 Cagra.3696s0012 Cagra.3706s0013 Cagra.3706s0024 Cagra.3723s0001 Cagra.3744s0005 Cagra.3744s0012 Cagra.3745s0003 Cagra.3756s0013 Cagra.3782s0008
Cagra.3782s0019 Cagra.3782s0034 Cagra.3790s0005 Cagra.3793s0011 Cagra.3793s0012 Cagra.3802s0010 Cagra.3807s0004 Cagra.3807s0052 Cagra.3834s0004 Cagra.3839s0007 Cagra.3841s0007 Cagra.3899s0001 Cagra.3924s0001 Cagra.3924s0019 Cagra.3954s0005 Cagra.3954s0006 Cagra.3954s0015 Cagra.3954s0024 Cagra.3957s0013 Cagra.4003s0005 Cagra.4003s0036 Cagra.4006s0014 Cagra.4006s0026 Cagra.4006s0038 Cagra.4031s0004
Cagra.4031s0040 Cagra.4069s0002 Cagra.4069s0004 Cagra.4082s0007 Cagra.4082s0018 Cagra.4082s0030 Cagra.4082s0032 Cagra.4093s0026 Cagra.4093s0029 Cagra.4137s0006 Cagra.4190s0011 Cagra.4195s0008 Cagra.4235s0006 Cagra.4243s0021 Cagra.4247s0012 Cagra.4247s0018 Cagra.4273s0002 Cagra.4273s0003 Cagra.4290s0008 Cagra.4290s0011 Cagra.4290s0019 Cagra.4326s0003 Cagra.4327s0010 Cagra.4331s0005 Cagra.4395s0029
Cagra.4395s0030 Cagra.4395s0031 Cagra.4395s0035 Cagra.4395s0048 Cagra.4395s0060 Cagra.4395s0072 Cagra.4395s0073 Cagra.4395s0095 Cagra.4395s0096 Cagra.4395s0102 Cagra.4395s0103 Cagra.4395s0129 Cagra.4395s0135 Cagra.4395s0157 Cagra.4395s0170 Cagra.4395s0190 Cagra.4395s0210 Cagra.4395s0219 Cagra.4395s0220 Cagra.4396s0019 Cagra.4396s0060 Cagra.4396s0063 Cagra.4415s0001 Cagra.4440s0005 Cagra.4491s0011
Cagra.4622s0009 Cagra.4686s0016 Cagra.4686s0017 Cagra.4714s0002 Cagra.4727s0001 Cagra.4808s0001 Cagra.4845s0006 Cagra.4849s0007 Cagra.4909s0025 Cagra.4909s0034 Cagra.4909s0046 Cagra.4909s0050 Cagra.4915s0001 Cagra.4925s0004 Cagra.4936s0002 Cagra.4961s0007 Cagra.5017s0006 Cagra.5017s0009 Cagra.5070s0010 Cagra.5118s0019 Cagra.5118s0027 Cagra.5118s0031 Cagra.5118s0042 Cagra.5224s0001 Cagra.5303s0001
Cagra.5323s0004 Cagra.5323s0005 Cagra.5323s0007 Cagra.5333s0001 Cagra.5346s0002 Cagra.5393s0002 Cagra.5414s0017 Cagra.5414s0026 Cagra.5414s0028 Cagra.5414s0058 Cagra.5447s0003 Cagra.5458s0001 Cagra.5458s0003 Cagra.5476s0004 Cagra.5494s0001 Cagra.5494s0007 Cagra.5497s0023 Cagra.5518s0001 Cagra.5525s0001 Cagra.5541s0001 Cagra.5557s0007 Cagra.5588s0017 Cagra.5597s0001 Cagra.5627s0001 Cagra.5641s0028
Cagra.5641s0029 Cagra.5641s0030 Cagra.5646s0001 Cagra.5647s0021 Cagra.5647s0049 Cagra.5862s0017 Cagra.5950s0003 Cagra.5954s0001 Cagra.5954s0010 Cagra.5959s0003 Cagra.5996s0001 Cagra.6011s0024 Cagra.6013s0001 Cagra.6066s0005 Cagra.6133s0011 Cagra.6133s0034 Cagra.6152s0001 Cagra.6152s0002 Cagra.6160s0015 Cagra.6160s0028 Cagra.6170s0018 Cagra.6197s0002 Cagra.6254s0042 Cagra.6254s0045 Cagra.6254s0046
Cagra.6307s0006 Cagra.6396s0001 Cagra.6400s0002 Cagra.6420s0004 Cagra.6456s0003 Cagra.6594s0014 Cagra.6612s0002 Cagra.6617s0008 Cagra.6624s0012 Cagra.6624s0030 Cagra.6624s0041 Cagra.6652s0003 Cagra.6704s0005 Cagra.6722s0001 Cagra.6748s0006 Cagra.6788s0009 Cagra.6845s0033 Cagra.6891s0005 Cagra.6925s0001 Cagra.6942s0033 Cagra.6943s0023 Cagra.6952s0016 Cagra.7094s0011 Cagra.7094s0015 Cagra.7154s0001
Cagra.7167s0006 Cagra.7309s0002 Cagra.7423s0001 Cagra.7526s0027 Cagra.7607s0001 Cagra.7623s0002 Cagra.7750s0001 Cagra.7865s0008 Cagra.7937s0002 Cagra.7974s0012 Cagra.7974s0013 Cagra.7993s0011 Cagra.8005s0002 Cagra.8024s0005 Cagra.8024s0009 Cagra.8085s0004 Cagra.8111s0002 Cagra.8284s0003 Cagra.8309s0001 Cagra.8372s0011 Cagra.8372s0012 Cagra.8372s0020 Cagra.8407s0001 Cagra.8472s0002 Cagra.8477s0009
Cagra.8649s0003 Cagra.8658s0002 Cagra.8839s0001 Cagra.8839s0002 Cagra.8854s0001 Cagra.8922s0003 Cagra.8996s0011 Cagra.9128s0005 Cagra.9217s0020 Cagra.9217s0029 Cagra.9380s0005 Cagra.9490s0003 Cagra.9566s0005 Cagra.9616s0005 Cagra.9785s0005 Cagra.9801s0005
